Regulon: gene09147-v1.0-hybrid targets
Species: Fragaria vesca
Database: PlantRegMap
Method: promoter motif matches that lie in conserved elements or pass the FunTFBS conservation filter

Targets with a functional binding site (FunTFBS) (8):
gene19820-v1.0-hybrid, gene01102-v1.0-hybrid, gene14105-v1.0-hybrid, gene26493-v1.0-hybrid, gene34319-v1.0-hybrid, gene05020-v1.0-hybrid, gene23923-v1.0-hybrid, gene10770-v1.0-hybrid

Targets with a motif in a conserved element (35):
gene15049-v1.0-hybrid, gene30769-v1.0-hybrid, gene13332-v1.0-hybrid, gene00717-v1.0-hybrid, gene25113-v1.0-hybrid, gene17430-v1.0-hybrid, gene14526-v1.0-hybrid, gene12735-v1.0-hybrid, gene09324-v1.0-hybrid, gene24446-v1.0-hybrid, gene00189-v1.0-hybrid, gene00386-v1.0-hybrid, gene25798-v1.0-hybrid, gene00831-v1.0-hybrid, gene11549-v1.0-hybrid, gene05625-v1.0-hybrid, gene29512-v1.0-hybrid, gene28689-v1.0-hybrid, gene05018-v1.0-hybrid, gene09147-v1.0-hybrid, gene03290-v1.0-hybrid, gene11131-v1.0-hybrid, gene10469-v1.0-hybrid, gene12320-v1.0-hybrid, gene26730-v1.0-hybrid,
gene29035-v1.0-hybrid, gene11774-v1.0-hybrid, gene08512-v1.0-hybrid, gene29511-v1.0-hybrid, gene26865-v1.0-hybrid, gene02261-v1.0-hybrid, gene27027-v1.0-hybrid, gene03264-v1.0-hybrid, gene16310-v1.0-hybrid, gene18751-v1.0-hybrid
